Selenocompound metabolism - Polaribacter haliotis
KEGG pathway phal00450
Organism: Polaribacter haliotis (Prokaryotes > Bacteria > Bacteroidota > Polaribacter)
Projected from a reference pathway through KEGG orthologs, so not all of it need apply to this organism.
Class: Metabolism > Metabolism of other amino acids

## Reactions
L-Selenocysteine => L-Alanine + Hydrogen selenide. L-Selenocysteine + Reduced acceptor <=> Hydrogen selenide + L-Alanine + Acceptor (R03599, EC 4.4.1.16). Catalysed by cysteine desulfurase / selenocysteine lyase: H9I45_10820.
Selenate => Adenylyl selenate. ATP + Selenate <=> Diphosphate + Adenylyl selenate (R04929, EC 2.7.7.4). Catalysed by sulfate adenylyltransferase subunit 1: H9I45_07975; sulfate adenylyltransferase subunit 2: cysD (H9I45_07980).
L-Selenocystathionine => Selenohomocysteine. L-Selenocystathionine + H2O <=> Selenohomocysteine + Ammonia + Pyruvate (R04941, EC 4.4.1.13). Catalysed by cysteine-S-conjugate beta-lyase: H9I45_03670, H9I45_13065.
Selenohomocysteine => L-Selenomethionine. Selenohomocysteine + 5-Methyltetrahydropteroyltri-L-glutamate <=> L-Selenomethionine + Tetrahydropteroyltri-L-glutamate (R09365, EC 2.1.1.13). Catalysed by 5-methyltetrahydrofolate--homocysteine methyltransferase: metH (H9I45_07930), H9I45_07935.
L-Selenomethionine => Methaneselenol. L-Selenomethionine + H2O <=> Methaneselenol + Ammonia + 2-Oxobutanoate (R04770, EC 4.4.1.11). Catalysed by methionine-gamma-lyase: H9I45_08470.
L-Selenomethionine => Selenomethionyl-tRNA(Met). ATP + L-Selenomethionine + tRNA(Met) <=> AMP + Diphosphate + Selenomethionyl-tRNA(Met) (R04773, EC 6.1.1.10). Catalysed by methionyl-tRNA synthetase: metG (H9I45_10210).
Selenite => Hydrogen selenide. Hydrogen selenide + 3 NADP+ + 3 H2O <=> Selenite + 3 NADPH + 5 H+ (R03596, EC 1.8.1.9). Catalysed by thioredoxin reductase (NADPH): trxB (H9I45_05770), H9I45_07955, H9I45_12045.
Methylselenic acid => Methaneselenol. 2 NADPH + 2 H+ + Methylselenic acid <=> 2 NADP+ + 2 H2O + Methaneselenol (R09372, EC 1.8.1.9). Catalysed by thioredoxin reductase (NADPH): trxB, H9I45_07955, H9I45_12045.
